Chorismate biosynthesis in Pseudonocardia oroxyli

Class: Metabolic intermediate biosynthesis. Proteins placed by automatic annotation (unreviewed entries).

Sub-pathway: chorismate from D-erythrose 4-phosphate and phosphoenolpyruvate
Step 1 of 7: 3-deoxy-7-phosphoheptulonate synthase (EC 2.5.1.54). Genes: SAMN05216377_101434 (A0A1G7ENV7), SAMN05216377_10864 (A0A1G7QHQ0), SAMN05216377_12227 (A0A1G8C8R3)
  D-erythrose 4-phosphate + phosphoenolpyruvate + H2O = 7-phospho-2-dehydro-3-deoxy-D-arabino-heptonate + phosphate [RHEA:14717]
Step 2 of 7: 3-dehydroquinate synthase (EC 4.2.3.4). Genes: aroB (SAMN05216377_103261, A0A1G7IBQ2)
  7-phospho-2-dehydro-3-deoxy-D-arabino-heptonate = 3-dehydroquinate + phosphate [RHEA:21968]
Step 3 of 7: 3-dehydroquinate dehydratase (EC 4.2.1.10). Genes: aroQ (SAMN05216377_103260, A0A1G7IBK5), aroQ (SAMN05216377_12238, A0A1G8CAB1)
  3-dehydroquinate = 3-dehydroshikimate + H2O [RHEA:21096]
Step 4 of 7: shikimate dehydrogenase (NADP(+)) (EC 1.1.1.25). Genes: aroE (SAMN05216377_115120, A0A1G7X8K1)
  shikimate + NADP(+) = 3-dehydroshikimate + NADPH + H(+) [RHEA:17737]
Step 5 of 7: shikimate kinase (EC 2.7.1.71). Genes: aroK (SAMN05216377_103262, A0A1G7IC04)
  shikimate + ATP = 3-phosphoshikimate + ADP + H(+) [RHEA:13121]
Step 6 of 7: 3-phosphoshikimate 1-carboxyvinyltransferase (EC 2.5.1.19). Genes: aroA (SAMN05216377_106263, A0A1G7NJL3)
  3-phosphoshikimate + phosphoenolpyruvate = 5-O-(1-carboxyvinyl)-3-phosphoshikimate + phosphate [RHEA:21256]
Step 7 of 7: chorismate synthase (EC 4.2.3.5). Genes: aroC (SAMN05216377_103263, A0A1G7IC49)
  5-O-(1-carboxyvinyl)-3-phosphoshikimate = chorismate + phosphate [RHEA:21020]
